(R,R)-butane-2,3-diol biosynthesis in Bacillus tequilensis

Class: Polyol metabolism. Proteins placed by automatic annotation (unreviewed entries).

Sub-pathway: (R,R)-butane-2,3-diol from pyruvate
Step 2 of 3: acetolactate decarboxylase (EC 4.1.1.5). Genes: budA (G4P54_18500, A0A6H0WN42)
  (2S)-2-acetolactate + H(+) = (R)-acetoin + CO2 [RHEA:21580]
